One carbon pool by folate - Kosakonia sp. MUSA4
KEGG pathway kou00670
Organism: Kosakonia sp. MUSA4 (Prokaryotes > Bacteria > Enterobacteria > Kosakonia)
Projected from a reference pathway through KEGG orthologs, so not all of it need apply to this organism.
Class: Metabolism > Metabolism of cofactors and vitamins

[Cysteine biosynthesis, homocysteine + serine => cysteine (module M00338, complete in this genome)]
1) L-Serine + L-Homocysteine => L-Cystathionine. L-Serine + L-Homocysteine <=> L-Cystathionine + H2O (R01290, EC 4.2.1.22). Catalysed by cystathionine beta-synthase: C0557_01415, C0557_21115.
2) L-Cystathionine => L-Cysteine. L-Cystathionine + H2O <=> L-Cysteine + Ammonia + 2-Oxobutanoate (R01001, EC 4.4.1.1). Catalysed by cystathionine gamma-lyase: C0557_21120.

[C1-unit interconversion, prokaryotes (module M00140, partly present)]
1) Tetrahydrofolate <=> 5,10-Methylenetetrahydrofolate. 5,10-Methylenetetrahydrofolate + Glycine + H2O <=> Tetrahydrofolate + L-Serine (R00945, EC 2.1.2.1). Catalysed by glycine hydroxymethyltransferase: C0557_18820.
2) 5,10-Methylenetetrahydrofolate <=> 5,10-Methenyltetrahydrofolate. 5,10-Methylenetetrahydrofolate + NADP+ <=> 5,10-Methenyltetrahydrofolate + NADPH (R01220, EC 1.5.1.5). Catalysed by methylenetetrahydrofolate dehydrogenase (NADP+) / methenyltetrahydrofolate cyclohydrolase: C0557_05855.
3) 5,10-Methenyltetrahydrofolate <=> 10-Formyltetrahydrofolate. 5,10-Methenyltetrahydrofolate + H2O <=> 10-Formyltetrahydrofolate + H+ (R01655, EC 3.5.4.9). Catalysed by methylenetetrahydrofolate dehydrogenase (NADP+) / methenyltetrahydrofolate cyclohydrolase: C0557_05855.
4) 10-Formyltetrahydrofolate <=> Tetrahydrofolate. Reaction R00943. No gene is listed for this step.

[Further reactions]
- L-Methionine => S-Adenosyl-L-methionine. Orthophosphate + Diphosphate + S-Adenosyl-L-methionine <=> ATP + L-Methionine + H2O (R00177, EC 2.5.1.6). Catalysed by S-adenosylmethionine synthetase: metK (C0557_21665).
- 5-Methyltetrahydrofolate <=> Tetrahydrofolate. 5-Methyltetrahydrofolate + L-Homocysteine <=> Tetrahydrofolate + L-Methionine (R00946, EC 2.1.1.13). Catalysed by 5-methyltetrahydrofolate--homocysteine methyltransferase: C0557_00045.
- Tetrahydrofolate <=> 5,10-Methylenetetrahydrofolate. [Protein]-S8-aminomethyldihydrolipoyllysine + Tetrahydrofolate <=> Dihydrolipoylprotein + 5,10-Methylenetetrahydrofolate + Ammonia (R04125, EC 2.1.2.10). Catalysed by glycine cleavage system T protein (aminomethyltransferase): gcvT (C0557_21545).
- 5,10-Methylenetetrahydrofolate <=> Dihydrofolate. dUMP + 5,10-Methylenetetrahydrofolate <=> Dihydrofolate + dTMP (R02101, EC 2.1.1.45). Catalysed by thymidylate synthase: C0557_20940.
- Dihydrofolate <=> Tetrahydrofolate. Tetrahydrofolate + NAD+ <=> Dihydrofolate + NADH + H+ (R00936, EC 1.5.1.3). Catalysed by dihydrofolate reductase: C0557_02905.
- Dihydrofolate <=> Tetrahydrofolate. Tetrahydrofolate + NADP+ <=> Dihydrofolate + NADPH + H+ (R00939, EC 1.5.1.3). Catalysed by dihydrofolate reductase: C0557_02905.
- 5,10-Methylenetetrahydrofolate => 5-Methyltetrahydrofolate. 5-Methyltetrahydrofolate + NAD+ <=> 5,10-Methylenetetrahydrofolate + NADH + H+ (R07168, EC 1.5.1.54). Catalysed by methylenetetrahydrofolate reductase (NADH): metF (C0557_27005).
- 5,10-Methenyltetrahydrofolate => Folinic acid. Folinic acid <=> 5,10-Methenyltetrahydrofolate + H2O (R02300, EC 2.1.2.10). Catalysed by glycine cleavage system T protein (aminomethyltransferase): gcvT.
- Folinic acid => 5,10-Methenyltetrahydrofolate. ATP + Folinic acid + H+ <=> ADP + Orthophosphate + 5,10-Methenyltetrahydrofolate (R02301, EC 6.3.3.2). Catalysed by 5-formyltetrahydrofolate cyclo-ligase: C0557_21580.
- 5,10-Methenyltetrahydrofolate => Tetrahydrofolate. 5'-Phosphoribosylglycinamide + 5,10-Methenyltetrahydrofolate + H2O <=> 5'-Phosphoribosyl-N-formylglycinamide + Tetrahydrofolate (R04326, EC 2.1.2.2). Catalysed by phosphoribosylglycinamide formyltransferase 1: C0557_18555.
- 10-Formyltetrahydrofolate => Tetrahydrofolate. 10-Formyltetrahydrofolate + H2O <=> Formate + Tetrahydrofolate (R00944, EC 3.5.1.10). Catalysed by formyltetrahydrofolate deformylase: purU (C0557_13325).
- 10-Formyltetrahydrofolate <=> Tetrahydrofolate. 10-Formyltetrahydrofolate + 5'-Phosphoribosylglycinamide <=> Tetrahydrofolate + 5'-Phosphoribosyl-N-formylglycinamide (R04325, EC 2.1.2.2). Catalysed by phosphoribosylglycinamide formyltransferase 1: C0557_18555.
- 10-Formyltetrahydrofolate <=> Tetrahydrofolate. 10-Formyltetrahydrofolate + 1-(5'-Phosphoribosyl)-5-amino-4-imidazolecarboxamide <=> Tetrahydrofolate + 1-(5'-Phosphoribosyl)-5-formamido-4-imidazolecarboxamide (R04560, EC 2.1.2.3). Catalysed by phosphoribosylaminoimidazolecarboxamide formyltransferase / IMP cyclohydrolase: purH (C0557_27720).
- L-Homocysteine => L-Methionine. S-Methyl-L-methionine + L-Homocysteine <=> 2 L-Methionine (R11063, EC 2.1.1.10). Catalysed by homocysteine S-methyltransferase: C0557_01930.
- Folate => Tetrahydrofolate. Tetrahydrofolate + 2 NAD+ <=> Folate + 2 NADH + 2 H+ (R00937, EC 1.5.1.3). Catalysed by dihydrofolate reductase: C0557_02905.
- Folate => Tetrahydrofolate. Tetrahydrofolate + 2 NADP+ <=> Folate + 2 NADPH + 2 H+ (R00940, EC 1.5.1.3). Catalysed by dihydrofolate reductase: C0557_02905.
- Folate <=> Dihydrofolate. Dihydrofolate + NAD+ <=> Folate + NADH + H+ (R02235, EC 1.5.1.3). Catalysed by dihydrofolate reductase: C0557_02905.
- Folate <=> Dihydrofolate. Dihydrofolate + NADP+ <=> Folate + NADPH + H+ (R02236, EC 1.5.1.3). Catalysed by dihydrofolate reductase: C0557_02905.

[Other genes on the map]
- C0557_21535: glycine dehydrogenase (aminomethyl-transferring) [K00281; EC 1.4.4.2]
- lpdA (C0557_03240): dihydrolipoyl dehydrogenase [K00382; EC 1.8.1.4]
- gcvH (C0557_21540): glycine cleavage system protein H [K02437]

[Modules complete in this genome]
- Tetrahydrofolate biosynthesis, GTP => THF (M00126)
- Cysteine biosynthesis, homocysteine + serine => cysteine (M00338)
- Glycine cleavage system (M00621)
